MapMan bin: Cytoskeleton organisation > microfilament network > actin polymerisation > formin actin filament elongation factor activities
Species: Utricularia gibba
Database: MapMan bin assignment (PLAZA 5.0)
Identifier: 20.2.2.6
Parent bin: Cytoskeleton organisation > microfilament network > actin polymerisation
Child terms with annotated genes: Cytoskeleton organisation > microfilament network > actin polymerisation > formin actin filament elongation factor activities > group-I formin (14); Cytoskeleton organisation > microfilament network > actin polymerisation > formin actin filament elongation factor activities > group-II formin (3)

Cytoskeleton organisation > microfilament network > actin polymerisation > formin actin filament elongation factor activities > group-I formin (14):
- unitig_0.g224
- unitig_0.g2380
- unitig_0.g422
- unitig_22.g6483
- unitig_22.g6926
- unitig_26.g10331
- unitig_26.g9930
- unitig_52.g17360
- unitig_60.g25696
- unitig_736.g22610
- unitig_749.g13559
- unitig_8.g2937
- unitig_85.g27401
- unitig_899.g14587

Cytoskeleton organisation > microfilament network > actin polymerisation > formin actin filament elongation factor activities > group-II formin (3):
- unitig_0.g771
- unitig_26.g9655
- unitig_699.g19678
